Organism: Streptomyces aquilus. Proteins placed by automatic annotation (unreviewed entries).

Sub-pathway: L-methionine from S-methyl-5-thio-alpha-D-ribose 1-phosphate
Step 1 of 6: S-methyl-5-thioribose-1-phosphate isomerase (EC 5.3.1.23). Genes: mtnA (EJC51_11055, A0A3S9HX00), mtnA (EJC51_20595, A0A3S9I1M4)
  5-(methylsulfanyl)-alpha-D-ribose 1-phosphate = 5-(methylsulfanyl)-D-ribulose 1-phosphate [RHEA:19989]
Step 2 of 6: methylthioribulose 1-phosphate dehydratase (EC 4.2.1.109). Genes: mtnB (EJC51_11050, A0A3S9HWY2)
  5-(methylsulfanyl)-D-ribulose 1-phosphate = 5-methylsulfanyl-2,3-dioxopentyl phosphate + H2O [RHEA:15549]
Step 3 of 6: acireductone synthase (EC 3.1.3.77). Genes: mtnC (EJC51_11045, A0A3S9HWW8)
  5-methylsulfanyl-2,3-dioxopentyl phosphate + H2O = 1,2-dihydroxy-5-(methylsulfanyl)pent-1-en-3-one + phosphate [RHEA:21700]
Step 5 of 6: acireductone dioxygenase (Fe(2+)-requiring) (EC 1.13.11.54); acireductone dioxygenase (Ni(2+)-requiring) (EC 1.13.11.53). Genes: mtnD (EJC51_11040, A0A3S9HWY0)
  1,2-dihydroxy-5-(methylsulfanyl)pent-1-en-3-one + O2 = 4-methylsulfanyl-2-oxobutanoate + formate + 2 H(+) [RHEA:24504]
  1,2-dihydroxy-5-(methylsulfanyl)pent-1-en-3-one + O2 = 3-(methylsulfanyl)propanoate + CO + formate + 2 H(+) [RHEA:14161]

Pathway: L-methionine biosynthesis via salvage pathway (amino-acid biosynthesis) in Streptomyces aquilus.
